# Fas associated factor 1 (FAS-associated factor 1, Faf1, UniProt Q924K2)

Organism: Rattus norvegicus

## Function
Ubiquitin-binding protein. Required for the progression of DNA replication forks by targeting DNA replication licensing factor CDT1 for degradation. Potentiates but cannot initiate FAS-induced apoptosis.

## Regulation
Tyrosine-protein phosphatase non-receptor type 13 inhibits (-) Fas associated factor 1